Fructose and mannose metabolism - Weissella soli
KEGG pathway wso00051
Organism: Weissella soli (Prokaryotes > Bacteria > Bacilli > Weissella)
Genes are placed on KEGG's reference pathway by orthology. The organism may not use every step.
Only part of this genome's gene assignments is listed here.
Class: Metabolism > Carbohydrate metabolism

## Reactions
  D-Fructose 6-phosphate <=> D-Mannose 6-phosphate. D-Mannose 6-phosphate <=> D-Fructose 6-phosphate (R00772, EC 5.3.1.8). Catalysed by mannose-6-phosphate isomerase: manA (WSWS_01369).
  D-Fructose => D-Fructose 6-phosphate. ATP + D-Fructose <=> ADP + D-Fructose 6-phosphate (R00760, EC 2.7.1.4). Catalysed by fructokinase: scrK (WSWS_01055).
  D-Fructose 1,6-bisphosphate <=> D-Glyceraldehyde 3-phosphate. D-Fructose 1,6-bisphosphate <=> Glycerone phosphate + D-Glyceraldehyde 3-phosphate (R01068, EC 4.1.2.13). Catalysed by fructose-bisphosphate aldolase, class II: fbaA (WSWS_00530).
  D-Glyceraldehyde 3-phosphate <=> Glycerone phosphate (R01015, EC 5.3.1.1). Catalysed by triosephosphate isomerase (TIM): tpiA (WSWS_00449), WSWS_01240.
  D-Fructose 1-phosphate <=> Glycerone phosphate + D-Glyceraldehyde (R02568, EC 4.1.2.13). Catalysed by fructose-bisphosphate aldolase, class II: fbaA.
  D-Fructose 1-phosphate => D-Fructose 1,6-bisphosphate. ATP + D-Fructose 1-phosphate <=> ADP + D-Fructose 1,6-bisphosphate (R13203, EC 2.7.1.56). Catalysed by 1-phosphofructokinase: pfkB (WSWS_00732).
  D-Fructose => D-Fructose 1-phosphate. Protein N(pi)-phospho-L-histidine + D-Fructose <=> Protein histidine + D-Fructose 1-phosphate (R03232, EC 2.7.1.202). Catalysed by fructose PTS system EIIBC or EIIC component: fruB (WSWS_00731).
  D-Mannose => D-Mannose 6-phosphate. Protein N(pi)-phospho-L-histidine + D-Mannose <=> Protein histidine + D-Mannose 6-phosphate (R02630, EC 2.7.1.191). Catalysed by mannose PTS system EIIAB component: manX (WSWS_00378); mannose PTS system EIIC component: WSWS_00379; mannose PTS system EIID component: WSWS_00380.
  alpha-D-Glucose <=> D-Fructose (R00878, EC 5.3.1.5). Catalysed by xylose isomerase: xylA (WSWS_01476).
